One subsystem of EMBL GEMs Tuberibacillus calidus DSM 17572, a genome-scale metabolic model of Tuberibacillus calidus DSM 17572: 107 reactions and 35 genes.
The model file names no subsystems; reactions are grouped by the subsystem or pathway that their identifiers have in BiGG, VMH, KEGG or MetaCyc, so a group may be only a fragment of its pathway.

reaction | equation | compartment | EC | gene rule | PMID
3-oxoacyl-[acyl-carrier-protein] reductase (n-C4:0) | Acetoacetyl-ACP + H+ + Nicotinamide adenine dinucleotide phosphate - reduced <-> (3R)-3-Hydroxyacyl-[acyl-carrier protein] + Nicotinamide adenine dinucleotide phosphate | cytosol | 1.1.1.100 | WP_027724082.1 or WP_027724392.1 or WP_027725103.1 or WP_027725535.1 | -
3-hydroxyacyl-[acyl-carrier-protein] dehydratase (n-C4:0) | (3R)-3-Hydroxyacyl-[acyl-carrier protein] -> But-2-enoyl-[acyl-carrier protein] + H2O | cytosol | 4.2.1.58 | - | -
Enoyl-[acyl-carrier-protein] reductase (NADH) (n-C4:0) | But-2-enoyl-[acyl-carrier protein] + H+ + Nicotinamide adenine dinucleotide - reduced -> Butyryl-ACP (n-C4:0ACP) + Nicotinamide adenine dinucleotide | cytosol | 2.3.1.- | WP_027725853.1 | -
3-oxoacyl-[acyl-carrier-protein] synthase (n-C6:0) | Butyryl-ACP (n-C4:0ACP) + H+ + Malonyl-[acyl-carrier protein] -> 3-Oxohexanoyl-[acyl-carrier protein] + Acyl carrier protein + CO2 | cytosol | 2.3.1.86 | WP_027724547.1 | -
3-oxoacyl-[acyl-carrier-protein] reductase (n-C6:0) | 3-Oxohexanoyl-[acyl-carrier protein] + H+ + Nicotinamide adenine dinucleotide phosphate - reduced <-> (R)-3-Hydroxyhexanoyl-[acyl-carrier protein] + Nicotinamide adenine dinucleotide phosphate | cytosol | 2.3.1.86 | WP_027724082.1 or WP_027724392.1 or WP_027725103.1 or WP_027725535.1 | -
3-hydroxyacyl-[acyl-carrier-protein] dehydratase (n-C6:0) | (R)-3-Hydroxyhexanoyl-[acyl-carrier protein] -> H2O + Trans-Hex-2-enoyl-[acyl-carrier protein] | cytosol | 4.2.1.59 | - | -
Enoyl-[acyl-carrier-protein] reductase (NADH) (n-C6:0) | H+ + Nicotinamide adenine dinucleotide - reduced + Trans-Hex-2-enoyl-[acyl-carrier protein] -> Hexanoyl-ACP (n-C6:0ACP) + Nicotinamide adenine dinucleotide | cytosol | 2.3.1.- | WP_027725853.1 | -
3-oxoacyl-[acyl-carrier-protein] synthase (n-C8:0) | H+ + Hexanoyl-ACP (n-C6:0ACP) + Malonyl-[acyl-carrier protein] -> 3-Oxooctanoyl-[acyl-carrier protein] + Acyl carrier protein + CO2 | cytosol | 2.3.1.86 | WP_027724547.1 | -
3-oxoacyl-[acyl-carrier-protein] reductase (n-C8:0) | 3-Oxooctanoyl-[acyl-carrier protein] + H+ + Nicotinamide adenine dinucleotide phosphate - reduced <-> (R)-3-Hydroxyoctanoyl-[acyl-carrier protein] + Nicotinamide adenine dinucleotide phosphate | cytosol | 2.3.1.86 | WP_027724082.1 or WP_027724392.1 or WP_027725103.1 or WP_027725535.1 | -
3-hydroxyacyl-[acyl-carrier-protein] dehydratase (n-C8:0) | (R)-3-Hydroxyoctanoyl-[acyl-carrier protein] -> H2O + Trans-Oct-2-enoyl-[acyl-carrier protein] | cytosol | 4.2.1.59 | - | -
Enoyl-[acyl-carrier-protein] reductase (NADH) (n-C8:0) | H+ + Nicotinamide adenine dinucleotide - reduced + Trans-Oct-2-enoyl-[acyl-carrier protein] -> Nicotinamide adenine dinucleotide + Octanoyl-ACP (n-C8:0ACP) | cytosol | 2.3.1.- | WP_027725853.1 | -
3-oxoacyl-[acyl-carrier-protein] synthase (n-C10:0) | H+ + Malonyl-[acyl-carrier protein] + Octanoyl-ACP (n-C8:0ACP) -> 3-Oxodecanoyl-[acyl-carrier protein] + Acyl carrier protein + CO2 | cytosol | 2.3.1.86 | WP_027724547.1 | -
3-oxoacyl-[acyl-carrier-protein] reductase (n-C10:0) | 3-Oxodecanoyl-[acyl-carrier protein] + H+ + Nicotinamide adenine dinucleotide phosphate - reduced <-> (R)-3-Hydroxydecanoyl-[acyl-carrier protein] + Nicotinamide adenine dinucleotide phosphate | cytosol | 2.3.1.86 | WP_027724082.1 or WP_027724392.1 or WP_027725103.1 or WP_027725535.1 | -
3-hydroxyacyl-[acyl-carrier-protein] dehydratase (n-C10:0) | (R)-3-Hydroxydecanoyl-[acyl-carrier protein] -> H2O + Trans-Dec-2-enoyl-[acyl-carrier protein] | cytosol | 4.2.1.59 | - | -
Enoyl-[acyl-carrier-protein] reductase (NADH) (n-C10:0) | H+ + Nicotinamide adenine dinucleotide - reduced + Trans-Dec-2-enoyl-[acyl-carrier protein] -> Decanoyl-ACP (n-C10:0ACP) + Nicotinamide adenine dinucleotide | cytosol | 2.3.1.- | WP_027725853.1 | -
3-oxoacyl-[acyl-carrier-protein] synthase (n-C12:0) | Decanoyl-ACP (n-C10:0ACP) + H+ + Malonyl-[acyl-carrier protein] -> 3-Oxododecanoyl-[acyl-carrier protein] + Acyl carrier protein + CO2 | cytosol | 2.3.1.86 | WP_027724547.1 | -
3-oxoacyl-[acyl-carrier-protein] reductase (n-C12:0) | 3-Oxododecanoyl-[acyl-carrier protein] + H+ + Nicotinamide adenine dinucleotide phosphate - reduced <-> (R)-3-Hydroxydodecanoyl-[acyl-carrier protein] + Nicotinamide adenine dinucleotide phosphate | cytosol | 2.3.1.86 | WP_027724082.1 or WP_027724392.1 or WP_027725103.1 or WP_027725535.1 | -
3-hydroxyacyl-[acyl-carrier-protein] dehydratase (n-C12:0) | (R)-3-Hydroxydodecanoyl-[acyl-carrier protein] -> H2O + Trans-Dodec-2-enoyl-[acyl-carrier protein] | cytosol | 4.2.1.59 | - | -
Enoyl-[acyl-carrier-protein] reductase (NADH) (n-C12:0) | H+ + Nicotinamide adenine dinucleotide - reduced + Trans-Dodec-2-enoyl-[acyl-carrier protein] -> Dodecanoyl-ACP (n-C12:0ACP) + Nicotinamide adenine dinucleotide | cytosol | 2.3.1.- | WP_027725853.1 | -
3-oxoacyl-[acyl-carrier-protein] synthase (n-C14:0) | Dodecanoyl-ACP (n-C12:0ACP) + H+ + Malonyl-[acyl-carrier protein] -> 3-Oxotetradecanoyl-[acyl-carrier protein] + Acyl carrier protein + CO2 | cytosol | 2.3.1.86 | WP_027724547.1 | -
3-oxoacyl-[acyl-carrier-protein] reductase (n-C14:0) | 3-Oxotetradecanoyl-[acyl-carrier protein] + H+ + Nicotinamide adenine dinucleotide phosphate - reduced <-> (R)-3-Hydroxytetradecanoyl-[acyl-carrier protein] + Nicotinamide adenine dinucleotide phosphate | cytosol | 2.3.1.86 | WP_027724082.1 or WP_027724392.1 or WP_027725103.1 or WP_027725535.1 | -
3-hydroxyacyl-[acyl-carrier-protein] dehydratase (n-C14:0) | (R)-3-Hydroxytetradecanoyl-[acyl-carrier protein] -> H2O + Trans-Tetradec-2-enoyl-[acyl-carrier protein] | cytosol | 4.2.1.59 | - | -
Enoyl-[acyl-carrier-protein] reductase (NADH) (n-C14:0) | H+ + Nicotinamide adenine dinucleotide - reduced + Trans-Tetradec-2-enoyl-[acyl-carrier protein] -> Myristoyl-ACP (n-C14:0ACP) + Nicotinamide adenine dinucleotide | cytosol | 2.3.1.- | WP_027725853.1 | -
3-oxoacyl-[acyl-carrier-protein] synthase (n-C16:0) | H+ + Malonyl-[acyl-carrier protein] + Myristoyl-ACP (n-C14:0ACP) -> 3-Oxohexadecanoyl-[acyl-carrier protein] + Acyl carrier protein + CO2 | cytosol | 2.3.1.86 | WP_027724547.1 | -
3-oxoacyl-[acyl-carrier-protein] reductase (n-C16:0) | 3-Oxohexadecanoyl-[acyl-carrier protein] + H+ + Nicotinamide adenine dinucleotide phosphate - reduced <-> R-3-hydroxypalmitoyl-[acyl-carrier protein] + Nicotinamide adenine dinucleotide phosphate | cytosol | 2.3.1.86 | WP_027724082.1 or WP_027724392.1 or WP_027725103.1 or WP_027725535.1 | -
3-hydroxyacyl-[acyl-carrier-protein] dehydratase (n-C16:0) | R-3-hydroxypalmitoyl-[acyl-carrier protein] -> H2O + Trans-Hexadec-2-enoyl-[acyl-carrier protein] | cytosol | 4.2.1.59 | - | -
Enoyl-[acyl-carrier-protein] reductase (NADH) (n-C16:0) | H+ + Nicotinamide adenine dinucleotide - reduced + Trans-Hexadec-2-enoyl-[acyl-carrier protein] -> Nicotinamide adenine dinucleotide + Palmitoyl-ACP (n-C16:0ACP) | cytosol | 1.3.1.9 | WP_027725853.1 | -
3-oxoacyl-[acyl-carrier-protein] synthase (n-C18:0) | H+ + Malonyl-[acyl-carrier protein] + Palmitoyl-ACP (n-C16:0ACP) -> 3-Oxooctadecanoyl-[acyl-carrier protein] + Acyl carrier protein + CO2 | cytosol | 2.3.1.41 | WP_027724547.1 | -
3-oxoacyl-[acyl-carrier-protein] reductase (n-C18:0) | 3-Oxooctadecanoyl-[acyl-carrier protein] + H+ + Nicotinamide adenine dinucleotide phosphate - reduced <-> (R)-3-Hydroxyoctadecanoyl-[acyl-carrier protein] + Nicotinamide adenine dinucleotide phosphate | cytosol | 1.1.1.100 | WP_027724082.1 or WP_027724392.1 or WP_027725103.1 or WP_027725535.1 | -
3-hydroxyacyl-[acyl-carrier-protein] dehydratase (n-C18:0) | (R)-3-Hydroxyoctadecanoyl-[acyl-carrier protein] -> H2O + Trans-octadec-2-enoyl-[acyl-carrier protein] | cytosol | 4.2.1.61 | - | -
Enoyl-[acyl-carrier-protein] reductase (NADH) (n-C18:0) | H+ + Nicotinamide adenine dinucleotide - reduced + Trans-octadec-2-enoyl-[acyl-carrier protein] -> Nicotinamide adenine dinucleotide + Octadecanoyl-ACP (n-C18:0ACP) | cytosol | 1.3.1.9 | WP_027725853.1 | -
Acyl-[acyl-carrier-protein] synthetase (n-C14:0) | Acyl carrier protein + ATP + Tetradecanoate (n-C14:0) -> AMP + Myristoyl-ACP (n-C14:0ACP) + Diphosphate | cytosol | 6.2.1.20 | WP_027723858.1 | -
Acyl-[acyl-carrier-protein] synthetase  (n-C14:1) | Acyl carrier protein + ATP + Tetradecenoate (n-C14:1) -> AMP + Diphosphate + Cis-tetradec-7-enoyl-[acyl-carrier protein] (n-C14:1) | cytosol | 6.2.1.20 | WP_027723858.1 | -
3-oxoacyl-[acyl-carrier-protein] synthase (n-C16:1) | H+ + Malonyl-[acyl-carrier protein] + Cis-tetradec-7-enoyl-[acyl-carrier protein] (n-C14:1) -> 3-oxo-cis-palm-9-eoyl-[acyl-carrier protein] + Acyl carrier protein + CO2 | cytosol | 2.3.1.41 | WP_027724547.1 | -
3-oxoacyl-[acyl-carrier-protein] reductase (n-C16:1) | 3-oxo-cis-palm-9-eoyl-[acyl-carrier protein] + H+ + Nicotinamide adenine dinucleotide phosphate - reduced -> (R)-3-hydroxy-cis-palm-9-eoyl-[acyl-carrier protein] + Nicotinamide adenine dinucleotide phosphate | cytosol | 1.1.1.100 | WP_027724082.1 or WP_027724392.1 or WP_027725103.1 or WP_027725535.1 | -
3-hydroxyacyl-[acyl-carrier-protein] dehydratase (n-C16:1) | (R)-3-hydroxy-cis-palm-9-eoyl-[acyl-carrier protein] -> H2O + Trans-3-cis-9-palmitoleoyl-[acyl-carrier protein] | cytosol | 4.2.1.61 | - | -
Enoyl-[acyl-carrier-protein] reductase (NADH) (n-C16:1) | H+ + Nicotinamide adenine dinucleotide - reduced + Trans-3-cis-9-palmitoleoyl-[acyl-carrier protein] -> Cis-hexadec-9-enoyl-[acyl-carrier protein] (n-C16:1) + Nicotinamide adenine dinucleotide | cytosol | 1.3.1.9 | WP_027725853.1 | -
3-oxoacyl-[acyl-carrier-protein] synthase (n-C18:1) | H+ + Cis-hexadec-9-enoyl-[acyl-carrier protein] (n-C16:1) + Malonyl-[acyl-carrier protein] -> 3-oxo-cis-vacc-11-enoyl-[acyl-carrier protein] + Acyl carrier protein + CO2 | cytosol | 2.3.1.179 | WP_027724547.1 | -
3-oxoacyl-[acyl-carrier-protein] reductase (n-C18:1) | 3-oxo-cis-vacc-11-enoyl-[acyl-carrier protein] + H+ + Nicotinamide adenine dinucleotide phosphate - reduced -> (R)-3-hydroxy-cis-vacc-11-enoyl-[acyl-carrier protein] + Nicotinamide adenine dinucleotide phosphate | cytosol | 1.1.1.100 | WP_027724082.1 or WP_027724392.1 or WP_027725103.1 or WP_027725535.1 | -
3-hydroxyacyl-[acyl-carrier-protein] dehydratase (n-C18:1) | (R)-3-hydroxy-cis-vacc-11-enoyl-[acyl-carrier protein] -> H2O + Trans-3-cis-11-vacceoyl-[acyl-carrier protein] | cytosol | 4.2.1.61 | - | -
Enoyl-[acyl-carrier-protein] reductase (NADH) (n-C18:1) | H+ + Nicotinamide adenine dinucleotide - reduced + Trans-3-cis-11-vacceoyl-[acyl-carrier protein] -> Nicotinamide adenine dinucleotide + Cis-octadec-11-enoyl-[acyl-carrier protein] (n-C18:1) | cytosol | 1.3.1.9 | WP_027725853.1 | -
Acyl-[acyl-carrier-protein] synthetase  (n-C16:0) | Acyl carrier protein + ATP + Hexadecanoate (n-C16:0) -> AMP + Palmitoyl-ACP (n-C16:0ACP) + Diphosphate | cytosol | 6.2.1.20 | WP_027723858.1 | -
Acyl-[acyl-carrier-protein] synthetase  (n-C16:1) | Acyl carrier protein + ATP + Hexadecenoate (n-C16:1) -> AMP + Cis-hexadec-9-enoyl-[acyl-carrier protein] (n-C16:1) + Diphosphate | cytosol | - | WP_027723858.1 | -
Acyl-[acyl-carrier-protein] synthetase  (n-C18:1) | Acyl carrier protein + ATP + Octadecenoate (n-C18:1) -> AMP + Cis-octadec-11-enoyl-[acyl-carrier protein] (n-C18:1) + Diphosphate | cytosol | - | WP_027723858.1 | -
Trans-2-decenoyl-ACP isomerase | Trans-Dec-2-enoyl-[acyl-carrier protein] <-> Cis-dec-3-enoyl-[acyl-carrier protein] (n-C10:1) | cytosol | - | - | -
3-oxoacyl-[acyl-carrier-protein] synthase (n-C12:1) | Cis-dec-3-enoyl-[acyl-carrier protein] (n-C10:1) + H+ + Malonyl-[acyl-carrier protein] -> 3-oxo-cis-dodec-5-enoyl-[acyl-carrier protein] + Acyl carrier protein + CO2 | cytosol | 2.3.1.41 | WP_027724547.1 | -
3-oxoacyl-[acyl-carrier-protein] reductase (n-C12:1) | 3-oxo-cis-dodec-5-enoyl-[acyl-carrier protein] + H+ + Nicotinamide adenine dinucleotide phosphate - reduced -> (R)-3-hydroxy-cis-dodec-5-enoyl-[acyl-carrier protein] + Nicotinamide adenine dinucleotide phosphate | cytosol | 1.1.1.100 | WP_027724082.1 or WP_027724392.1 or WP_027725103.1 or WP_027725535.1 | -
3-hydroxyacyl-[acyl-carrier-protein] dehydratase (n-C12:1) | (R)-3-hydroxy-cis-dodec-5-enoyl-[acyl-carrier protein] -> H2O + Trans-3-cis-5-dodecenoyl-[acyl-carrier protein] | cytosol | 4.2.1.61 | - | -
Enoyl-[acyl-carrier-protein] reductase (NADH) (n-C12:1) | H+ + Nicotinamide adenine dinucleotide - reduced + Trans-3-cis-5-dodecenoyl-[acyl-carrier protein] -> Cis-dodec-5-enoyl-[acyl-carrier protein] (n-C12:1) + Nicotinamide adenine dinucleotide | cytosol | 1.3.1.9 | WP_027725853.1 | -
3-oxoacyl-[acyl-carrier-protein] synthase (n-C14:1) | Cis-dodec-5-enoyl-[acyl-carrier protein] (n-C12:1) + H+ + Malonyl-[acyl-carrier protein] -> 3-oxo-cis-myristol-7-eoyl-[acyl-carrier protein] + Acyl carrier protein + CO2 | cytosol | 2.3.1.41 | WP_027724547.1 | -
3-oxoacyl-[acyl-carrier-protein] reductase (n-C14:1) | 3-oxo-cis-myristol-7-eoyl-[acyl-carrier protein] + H+ + Nicotinamide adenine dinucleotide phosphate - reduced -> (R)-3-hydroxy-cis-myristol-7-eoyl-[acyl-carrier protein] + Nicotinamide adenine dinucleotide phosphate | cytosol | 1.1.1.100 | WP_027724082.1 or WP_027724392.1 or WP_027725103.1 or WP_027725535.1 | -
3-hydroxyacyl-[acyl-carrier-protein] dehydratase (n-C14:1) | (R)-3-hydroxy-cis-myristol-7-eoyl-[acyl-carrier protein] -> H2O + Trans-3-cis-7-myristoleoyl-[acyl-carrier protein] | cytosol | 4.2.1.61 | - | -
Enoyl-[acyl-carrier-protein] reductase (NADH) (n-C14:1) | H+ + Nicotinamide adenine dinucleotide - reduced + Trans-3-cis-7-myristoleoyl-[acyl-carrier protein] -> Nicotinamide adenine dinucleotide + Cis-tetradec-7-enoyl-[acyl-carrier protein] (n-C14:1) | cytosol | 1.3.1.9 | WP_027725853.1 | -
D-alanine-D-alanine ligase (reversible) | 2 D-Alanine + ATP <-> ADP + D-Alanyl-D-alanine + H+ + Phosphate | cytosol | 6.3.2.4 | WP_027726198.1 | -
UDP-N-acetylmuramoyl-L-alanyl-D-glutamyl-meso-2,6-diaminopimeloyl-D-alanyl-D-alanine synthetase | D-Alanyl-D-alanine + ATP + UDP-N-acetylmuramoyl-L-alanyl-D-gamma-glutamyl-meso-2,6-diaminopimelate -> ADP + H+ + Phosphate + UDP-N-acetylmuramoyl-L-alanyl-D-glutamyl-meso-2,6-diaminopimeloyl-D-alanyl-D-alanine | cytosol | 6.3.2.10 | WP_027726136.1 | -
Phospho-N-acetylmuramoyl-pentapeptide-transferase (meso-2,6-diaminopimelate) | Undecaprenyl phosphate + UDP-N-acetylmuramoyl-L-alanyl-D-glutamyl-meso-2,6-diaminopimeloyl-D-alanyl-D-alanine -> Undecaprenyl-diphospho-N-acetylmuramoyl-L-alanyl-D-glutamyl-meso-2,6-diaminopimeloyl-D-alanyl-D-alanine + UMP | cytosol | 2.7.8.13 | WP_038112689.1 | -
UDP-N-acetylglucosamine-N-acetylmuramyl-(pentapeptide)pyrophosphoryl-undecaprenol N-acetylglucosamine transferase | UDP-N-acetyl-D-glucosamine + Undecaprenyl-diphospho-N-acetylmuramoyl-L-alanyl-D-glutamyl-meso-2,6-diaminopimeloyl-D-alanyl-D-alanine -> H+ + Undecaprenyl-diphospho-N-acetylmuramoyl-(N-acetylglucosamine)-L-ala-D-glu-meso-2,6-diaminopimeloyl-D-ala-D-ala + UDP | cytosol | 2.4.1.227 | WP_027726132.1 or WP_051263386.1 | -
PBP substrate translocator | Undecaprenyl-diphospho-N-acetylmuramoyl-(N-acetylglucosamine)-L-ala-D-glu-meso-2,6-diaminopimeloyl-D-ala-D-ala [cytosol] <-> Undecaprenyl-diphospho-N-acetylmuramoyl-(N-acetylglucosamine)-L-ala-D-glu-meso-2,6-diaminopimeloyl-D-ala-D-ala [extracellular space] | several | - | - | -
Ethanolamine ammonia-lyase | Ethanolamine -> Acetaldehyde + Ammonium | cytosol | 4.3.1.7 | - | -
Fatty-acid-CoA ligase (decanoate transport via vectoral Co-A coupling) | ATP [cytosol] + Coenzyme A [cytosol] + Decanoate (n-C10:0) [periplasm] + H+ [periplasm] -> AMP [cytosol] + Decanoyl-CoA (n-C10:0CoA) [cytosol] + H+ [cytosol] + Diphosphate [cytosol] | several | - | WP_027724334.1 | -
Fatty-acid-CoA ligase (dodecanoate transport via vectoral Co-A coupling) | ATP [cytosol] + Coenzyme A [cytosol] + Dodecanoate (n-C12:0) [periplasm] + H+ [periplasm] -> AMP [cytosol] + Dodecanoyl-CoA (n-C12:0CoA) [cytosol] + H+ [cytosol] + Diphosphate [cytosol] | several | - | WP_027724334.1 | -
Fatty-acid-CoA ligase (tetradecanoate transport via vectoral Co-A coupling) | ATP [cytosol] + Coenzyme A [cytosol] + H+ [periplasm] + Tetradecanoate (n-C14:0) [periplasm] -> AMP [cytosol] + H+ [cytosol] + Diphosphate [cytosol] + Tetradecanoyl-CoA (n-C14:0CoA) [cytosol] | several | - | WP_027724334.1 | -
Fatty-acid-CoA thioesterase (tetradecanoate) | H2O + Tetradecanoyl-CoA (n-C14:0CoA) -> Coenzyme A + H+ + Tetradecanoate (n-C14:0) | cytosol | 3.1.2.2 | WP_027724179.1 | -
Fatty-acid-CoA ligase (tetradecenoate transport via vectoral Co-A coupling) | ATP [cytosol] + Coenzyme A [cytosol] + H+ [periplasm] + Tetradecenoate (n-C14:1) [periplasm] -> AMP [cytosol] + H+ [cytosol] + Diphosphate [cytosol] + Tetradecenoyl-CoA (n-C14:1CoA) [cytosol] | several | - | WP_027724334.1 | -
Fatty-acid-CoA thioesterase (tetradecenoate) | H2O + Tetradecenoyl-CoA (n-C14:1CoA) -> Coenzyme A + H+ + Tetradecenoate (n-C14:1) | cytosol | - | - | -
Fatty-acid-CoA ligase (hexadecanoate transport via vectoral Co-A coupling) | ATP [cytosol] + Coenzyme A [cytosol] + H+ [periplasm] + Hexadecanoate (n-C16:0) [periplasm] -> AMP [cytosol] + H+ [cytosol] + Palmitoyl-CoA (n-C16:0CoA) [cytosol] + Diphosphate [cytosol] | several | - | WP_027724334.1 | -
Fatty-acid-CoA thioesterase (hexadecanoate) | H2O + Palmitoyl-CoA (n-C16:0CoA) -> Coenzyme A + H+ + Hexadecanoate (n-C16:0) | cytosol | 3.1.2.22 | WP_027724179.1 | -
Fatty-acid-CoA ligase (hexadecenoate transport via vectoral Co-A coupling) | ATP [cytosol] + Coenzyme A [cytosol] + H+ [periplasm] + Hexadecenoate (n-C16:1) [periplasm] -> AMP [cytosol] + H+ [cytosol] + Hexadecenoyl-CoA (n-C16:1CoA) [cytosol] + Diphosphate [cytosol] | several | - | WP_027724334.1 | -
Fatty-acid-CoA thioesterase (hexadecenoate) | H2O + Hexadecenoyl-CoA (n-C16:1CoA) -> Coenzyme A + H+ + Hexadecenoate (n-C16:1) | cytosol | - | WP_027724179.1 | -
Fatty-acid-CoA ligase (octadecanoate transport via vectoral Co-A coupling) | ATP [cytosol] + Coenzyme A [cytosol] + H+ [periplasm] + Octadecanoate (n-C18:0) [periplasm] -> AMP [cytosol] + H+ [cytosol] + Diphosphate [cytosol] + Stearoyl-CoA (n-C18:0CoA) [cytosol] | several | - | WP_027724334.1 | -
Fatty-acid-CoA ligase (octadecenoate transport via vectoral Co-A coupling) | ATP [cytosol] + Coenzyme A [cytosol] + H+ [periplasm] + Octadecenoate (n-C18:1) [periplasm] -> AMP [cytosol] + H+ [cytosol] + Octadecenoyl-CoA (n-C18:1CoA) [cytosol] + Diphosphate [cytosol] | several | - | WP_027724334.1 | -
Fatty-acid-CoA thioesterase (octadecenoate) | H2O + Octadecenoyl-CoA (n-C18:1CoA) -> Coenzyme A + H+ + Octadecenoate (n-C18:1) | cytosol | - | - | -
Fatty-acid-CoA ligase (hexanoate transport via vectoral Co-A coupling) | ATP [cytosol] + Coenzyme A [cytosol] + H+ [periplasm] + Hexanoate (n-C6:0) [periplasm] -> AMP [cytosol] + H+ [cytosol] + Hexanoyl-CoA (n-C6:0CoA) [cytosol] + Diphosphate [cytosol] | several | - | WP_027724334.1 | -
Fatty-acid-CoA ligase (octanoate transport via vectoral Co-A coupling) | ATP [cytosol] + Coenzyme A [cytosol] + H+ [periplasm] + Octanoate (n-C8:0) [periplasm] -> AMP [cytosol] + H+ [cytosol] + Octanoyl-CoA (n-C8:0CoA) [cytosol] + Diphosphate [cytosol] | several | - | WP_027724334.1 | -
Glucosamine-1-phosphate N-acetyltransferase | Acetyl-CoA + D-Glucosamine 1-phosphate -> N-Acetyl-D-glucosamine 1-phosphate + Coenzyme A + H+ | cytosol | 2.3.1.157 | WP_027725228.1 | -
UDP-N-acetylglucosamine diphosphorylase | N-Acetyl-D-glucosamine 1-phosphate + H+ + UTP -> Diphosphate + UDP-N-acetyl-D-glucosamine | cytosol | 2.7.7.23 | WP_027725228.1 | -
UDP-N-acetylglucosamine 1-carboxyvinyltransferase | Phosphoenolpyruvate + UDP-N-acetyl-D-glucosamine -> Phosphate + UDP-N-acetyl-3-O-(1-carboxyvinyl)-D-glucosamine | cytosol | 2.5.1.7 | WP_027723991.1 or WP_027724021.1 | -
UDP-N-acetylenolpyruvoylglucosamine reductase | H+ + Nicotinamide adenine dinucleotide phosphate - reduced + UDP-N-acetyl-3-O-(1-carboxyvinyl)-D-glucosamine -> Nicotinamide adenine dinucleotide phosphate + UDP-N-acetylmuramate | cytosol | 1.3.1.98 | WP_027723851.1 | -
UDP-N-acetylmuramoyl-L-alanine synthetase | L-Alanine + ATP + UDP-N-acetylmuramate -> ADP + H+ + Phosphate + UDP-N-acetylmuramoyl-L-alanine | cytosol | 6.3.2.8 | WP_027724068.1 | -
UDP-N-acetylmuramoyl-L-alanyl-D-glutamate synthetase | ATP + D-Glutamate + UDP-N-acetylmuramoyl-L-alanine -> ADP + H+ + Phosphate + UDP-N-acetylmuramoyl-L-alanyl-D-glutamate | cytosol | 6.3.2.9 | WP_027726134.1 | -
UDP-N-acetylmuramoyl-L-alanyl-D-glutamyl-meso-2,6-diaminopimelate synthetase | Meso-2,6-Diaminoheptanedioate + ATP + UDP-N-acetylmuramoyl-L-alanyl-D-glutamate -> ADP + H+ + Phosphate + UDP-N-acetylmuramoyl-L-alanyl-D-gamma-glutamyl-meso-2,6-diaminopimelate | cytosol | 6.3.2.13 | WP_027726137.1 | -
Alpha-D-glucose cytidylyltransferase | CTP + D-Glucose 1-phosphate + H+ <-> Diphosphate + CDP-glucose | cytosol | 2.7.7.33 | - | -
CDP glucose 4 6 dehydratase | CDP-glucose -> H2O + CDP-4-dehydro-6-deoxy-D-glucose | cytosol | 4.2.1.45 | - | -
CDP 4 dehydro 6 deoxyglucose reductase | H+ + Nicotinamide adenine dinucleotide - reduced + CDP-4-dehydro-6-deoxy-D-glucose -> H2O + Nicotinamide adenine dinucleotide + CDP-4-dehydro-3-6-dideoxy-D-glucose | cytosol | - | - | -
CDP abequose synthase | H+ + Nicotinamide adenine dinucleotide - reduced + CDP-4-dehydro-3-6-dideoxy-D-glucose -> Nicotinamide adenine dinucleotide + CDP-abequose | cytosol | - | - | -
Abequosyl transferase | CDP-abequose + Undecaprenyl diphosphate galactose-rhamnose-mannose -> CDP + H+ + Undecaprenyl diphosphate galactose-rhamnose-mannose-abequose | cytosol | - | - | -
O-antigen Acetyl-Transferase | Acetyl-CoA + Undecaprenyl diphosphate galactose-rhamnose-mannose-abequose -> Coenzyme A + Undecaprenyl diphosphate galactose-rhamnose-mannose-abequose-acetyl | cytosol | - | - | -
Glucose-1-phosphate thymidylyltransferase | DTTP + D-Glucose 1-phosphate + H+ -> DTDPglucose + Diphosphate | cytosol | 2.7.7.24 | WP_027725056.1 | -
DTDPglucose 4,6-dehydratase | DTDPglucose -> DTDP-4-dehydro-6-deoxy-D-glucose + H2O | cytosol | 4.2.1.46 | WP_051263218.1 | -
DTDP-4-dehydrorhamnose 3,5-epimerase | DTDP-4-dehydro-6-deoxy-D-glucose -> DTDP-4-dehydro-6-deoxy-L-mannose | cytosol | 5.1.3.13 | - | -
DTDP-4-dehydrorhamnose reductase | DTDP-4-dehydro-6-deoxy-L-mannose + H+ + Nicotinamide adenine dinucleotide phosphate - reduced -> DTDP-L-rhamnose + Nicotinamide adenine dinucleotide phosphate | cytosol | 1.1.1.133 | - | -
Rhamnosyl transferase | DTDP-L-rhamnose + Undecaprenyl diphosphate galactose -> DTDP + H+ + Undecaprenyl diphosphate galactose-rhamnose | cytosol | - | - | -
Mannosyl transferase | GDP-D-mannose + Undecaprenyl diphosphate galactose-rhamnose -> GDP + H+ + Undecaprenyl diphosphate galactose-rhamnose-mannose | cytosol | - | - | -
UTP-glucose-1-phosphate uridylyltransferase (irreversible) | D-Glucose 1-phosphate + H+ + UTP -> Diphosphate + UDPglucose | cytosol | 2.7.7.9 | WP_027726387.1 | -
UDPglucose 6-dehydrogenase | H2O + 2 Nicotinamide adenine dinucleotide + UDPglucose -> 3 H+ + 2 Nicotinamide adenine dinucleotide - reduced + UDP-D-glucuronate | cytosol | 1.1.1.22 | WP_027726386.1 or WP_027726393.1 | -
Glutamine-fructose-6-phosphate transaminase | D-Fructose 6-phosphate + L-Glutamine -> D-Glucosamine 6-phosphate + L-Glutamate | cytosol | 2.6.1.16 | WP_027725295.1 | -
Phosphoglucosamine mutase | D-Glucosamine 1-phosphate <-> D-Glucosamine 6-phosphate | cytosol | 5.4.2.10 | WP_027725293.1 | -
Glutamate racemase | D-Glutamate <-> L-Glutamate | cytosol | 5.1.1.3 | WP_027724143.1 | -
Murein D,D-carboxypeptidase (murein5px4p) (periplasm) | H2O + Two disacharide linked murein units, pentapeptide crosslinked tetrapeptide (A2pm->D-ala) (middle of chain) -> D-Alanine + Two disacharide linked murein units, tetrapeptide corsslinked tetrapeptide (A2pm->D-ala) (middle of chain) | extracellular space | 3.4.16.4 | WP_027724411.1 or WP_027725799.1 | -
Murein D,D-carboxypeptidase (murein5px4px4p) (periplasm) | H2O + Three disacharide linked murein units (pentapeptide crosslinked tetrapeptide (A2pm->D-ala) tetrapeptide corsslinked tetrapeptide (A2pm->D-ala)) (middle of chain) -> D-Alanine + Three disacharide linked murein units (tetrapeptide crosslinked tetrapeptide (A2pm->D-ala) & tetrapeptide corsslinked tetrapeptide (A2pm->D-ala)) (middle of chain) | extracellular space | 3.4.16.4 | WP_027724411.1 or WP_027725799.1 | -
Murein D,D-carboxypeptidase (murein5p5p) (periplasm) | H2O + Two linked disacharide pentapeptide murein units (uncrosslinked, middle of chain) -> D-Alanine + Two linked disacharide pentapeptide and tetrapeptide murein units (uncrosslinked, middle of chain) | extracellular space | 3.4.16.4 | WP_027724411.1 or WP_027725799.1 | -
Murein D,D-carboxypeptidase (murein5p4p) (periplasm) | H2O + Two linked disacharide pentapeptide and tetrapeptide murein units (uncrosslinked, middle of chain) -> D-Alanine + Two linked disacharide tetrapeptide murein units (uncrosslinked, middle of chain) | extracellular space | 3.4.16.4 | WP_027724411.1 or WP_027725799.1 | -
Murein D,D-carboxypeptidase (murein5p3p) (periplasm) | H2O + Two linked disacharide pentapeptide and tripeptide murein units (uncrosslinked, middle of chain) -> D-Alanine + Two linked disacharide tetrapeptide and tripeptide murein units (uncrosslinked, middle of chain) | extracellular space | 3.4.16.4 | WP_027724411.1 or WP_027725799.1 | -
Myo-inositol 1-phosphatase | H2O + 1D-myo-Inositol 1-phosphate -> Myo-Inositol + Phosphate | cytosol | 3.1.3.25 | WP_027725556.1 | -
Undecaprenyl-diphosphatase | H2O + Undecaprenyl diphosphate -> H+ + Phosphate + Undecaprenyl phosphate | cytosol | - | WP_027725054.1 or WP_027725651.1 or WP_038111551.1 | -
Undecaprenol-phosphate galactosephosphotransferase | 2 H+ + Undecaprenyl phosphate + UDPgalactose -> UMP + Undecaprenyl diphosphate galactose | cytosol | - | - | -
Undecaprenyl-diphosphatase (periplasm) | H2O + Undecaprenyl diphosphate -> H+ + Phosphate + Undecaprenyl phosphate | extracellular space | - | WP_027725054.1 | -

Genes: WP_027724082.1, WP_027724392.1, WP_027725103.1, WP_027725535.1, WP_027724547.1, WP_027723858.1, WP_027726198.1, WP_027725853.1, WP_027724179.1, WP_027724334.1, WP_027725228.1, WP_027725056.1, WP_027726387.1, WP_027725295.1, WP_027724143.1, WP_027724411.1, WP_027725799.1, WP_027725556.1, WP_038112689.1, WP_027725293.1, WP_051263218.1, WP_027726137.1, WP_027723991.1, WP_027724021.1, WP_027726132.1, WP_051263386.1, WP_027726134.1, WP_027724068.1, WP_027723851.1, WP_027725054.1, WP_027725651.1, WP_038111551.1, WP_027726386.1, WP_027726393.1, WP_027726136.1

Subsystem: Cell Envelope Biosynthesis